syndromic microphthalmia 6
Mus musculus, Rat Genome Database disease ontology annotations

A syndromic microphthalmia characterized by clinical anophthalmia or microphthalmia, retinal dystrophy, and/or myopia, associated in some cases with cerebral anomalies that has material basis in heterozygous mutation in the BMP4 gene on chromosome 14q22.2.

Identifier: DOID:0111805
Synonyms: Anophthalmia, Clinical, With Micrognathia, Malformed Ears, Digital Anomalies, And Abnormal External Genitalia; Bakrania-Ragge syndrome; BMP4-RELATED SYNDROMIC MICROPHTHALMIA; MCOPS6; Microphthalmia And Pituitary Anomalies; microphthalmia with brain and digit anomalies
Parent terms: is a autosomal dominant disease; is a syndromic microphthalmia; is a Urogenital Abnormalities; is a Congenital Limb Deformities; is a Nervous System Malformations
Evidence codes: ISO sequence orthology

Genes annotated directly (1):
- Bmp4 (bone morphogenetic protein 4): ISO from CTD; ISO from OMIM; ISO from ClinVar PMID:12404109
